GDP-alpha-D-mannose biosynthesis in Sphingobium cloacae

Class: Nucleotide-sugar biosynthesis. Proteins placed by automatic annotation (unreviewed entries).

Other members. Genes: SCLO_1028250 (A0A1E1F5R4), SCLO_2000230 (A0A1E1F762), SCLO_2002170 (A0A1E1F7R7), SCLO_3000380 (A0A1E1F862)
